A KEGG organism pathway
Organism: Arenibacter antarcticus (Prokaryotes > Bacteria > Bacteroidota > Arenibacter)
The steps and any description are KEGG's general ones. This genome's genes are matched to them by orthology.
Only part of this genome's gene assignments is listed here.

Genes:
- pfkA (KCTC52924_02884): 6-phosphofructokinase 1 [K00850; EC 2.7.1.11]
- ppk (KCTC52924_02576): polyphosphate kinase [K00937; EC 2.7.4.1]
- pnp (KCTC52924_02185): polyribonucleotide nucleotidyltransferase [K00962; EC 2.7.7.8]
- eno (KCTC52924_02111): enolase 1/2/3 [K01689; EC 4.2.1.11]
- rho (KCTC52924_00343): transcription termination factor Rho [K03628]
- recQ_1 (KCTC52924_02507): ATP-dependent DNA helicase RecQ [K03654; EC 5.6.2.4]
- recQ_2 (KCTC52924_03216): ATP-dependent DNA helicase RecQ [K03654; EC 5.6.2.4]
- srmB_3 (KCTC52924_03498): ATP-dependent DNA helicase RecQ [K03654; EC 5.6.2.4]
- dnaK (KCTC52924_02943): molecular chaperone DnaK [K04043]
- groL (KCTC52924_01812): chaperonin GroEL [K04077; EC 5.6.1.7]
- deaD_1 (KCTC52924_00048): ATP-dependent RNA helicase DeaD [K05592; EC 5.6.2.7]
- rhlE_1 (KCTC52924_00084): ATP-dependent RNA helicase RhlE [K11927; EC 5.6.2.7]
- rhlE_2 (KCTC52924_02183): ATP-dependent RNA helicase RhlE [K11927; EC 5.6.2.7]
- rhlE_3 (KCTC52924_03307): ATP-dependent RNA helicase RhlE [K11927; EC 5.6.2.7]
- rnr (KCTC52924_01343): ribonuclease R [K12573; EC 3.1.13.1]
- rny_1 (KCTC52924_00268): ribonucrease Y [K18682; EC 3.1.-.-]

The pathway described above: RNA degradation - Arenibacter antarcticus
KEGG pathway aanr03018
Class: Genetic Information Processing > Folding, sorting and degradation

The correct processing, quality control and turnover of cellular RNA molecules are critical to many aspects in the expression of genetic information. In eukaryotes, two major pathways of mRNA decay exist and both pathways are initiated by poly(A) shortening of the mRNA. In the 5' to 3' pathway, this is followed by decapping which then permits the 5' to 3' exonucleolytic degradation of transcripts. In the 3' to 5' pathway, the exosome, a large multisubunit complex, plays a key role. The exosome exists in archaeal cells, too. In bacteria, endoribonuclease E, a key enzyme involved in RNA decay and processing, organizes a protein complex called degradosome. RNase E or R interacts with the phosphate-dependent exoribonuclease polynucleotide phosphorylase, DEAD-box helicases, and additional factors in the RNA-degrading complex.
